Organism: Brachypodium distachyon
Source: MapMan bin assignment (PLAZA 5.0)

Genes assigned to this bin (4):
LOC100827063, LOC100832532, LOC100833667, LOC100836640

MapMan bin: Multi-process regulation > pyrophosphate homeostasis > proton-translocating pyrophosphatase (VHP1)
Identifier: 27.6.3
Parent bin: Multi-process regulation > pyrophosphate homeostasis
